Organism: Phyllostachys edulis
Source: MapMan bin assignment (PLAZA 5.0)

Genes assigned to this bin (8):
PH02Gene16537, PH02Gene20374, PH02Gene24115, PH02Gene26224, PH02Gene35361, PH02Gene35362, PH02Gene47334, PH02Gene47483

MapMan bin: Carbohydrate metabolism > oxidative pentose phosphate pathway > oxidative phase > 6-phosphogluconolactonase
Identifier: 3.9.1.2
Parent bin: Carbohydrate metabolism > oxidative pentose phosphate pathway > oxidative phase
